Glycerol degradation via glycerol kinase pathway in Novipirellula galeiformis

Class: Polyol metabolism. Proteins placed by automatic annotation (unreviewed entries).

Sub-pathway: sn-glycerol 3-phosphate from glycerol
Step 1 of 1: glycerol kinase (EC 2.7.1.30). Genes: glpK (Pla52o_02350, A0A5C6CPJ0)
  glycerol + ATP = sn-glycerol 3-phosphate + ADP + H(+) [RHEA:21644]
